Thiamine metabolism - Gallibacterium anatis
KEGG pathway gan00730
Organism: Gallibacterium anatis (Prokaryotes > Bacteria > other Gammaproteobacteria > Gallibacterium)
Genes are placed on KEGG's reference pathway by orthology. The organism may not use every step.
Class: Metabolism > Metabolism of cofactors and vitamins

Thiamine salvage pathway, HMP/HET => TMP (module M00899, complete in this genome)
1. 5-(2-Hydroxyethyl)-4-methylthiazole => 4-Methyl-5-(2-phosphooxyethyl)thiazole. ATP + 5-(2-Hydroxyethyl)-4-methylthiazole <=> ADP + 4-Methyl-5-(2-phosphooxyethyl)thiazole (R04448, EC 2.7.1.50). Catalysed by hydroxyethylthiazole kinase: UMN179_01809.
2. New starting compound: 4-Amino-5-hydroxymethyl-2-methylpyrimidine => 4-Amino-2-methyl-5-(phosphooxymethyl)pyrimidine. ATP + 4-Amino-5-hydroxymethyl-2-methylpyrimidine <=> ADP + 4-Amino-2-methyl-5-(phosphooxymethyl)pyrimidine (R03471, EC 2.7.1.49). Catalysed by hydroxymethylpyrimidine/phosphomethylpyrimidine kinase: UMN179_01808.
3. 4-Amino-2-methyl-5-(phosphooxymethyl)pyrimidine => 4-Amino-5-hydroxymethyl-2-methylpyrimidine diphosphate. ATP + 4-Amino-2-methyl-5-(phosphooxymethyl)pyrimidine <=> ADP + 4-Amino-5-hydroxymethyl-2-methylpyrimidine diphosphate (R04509, EC 2.7.4.7). Catalysed by hydroxymethylpyrimidine/phosphomethylpyrimidine kinase: UMN179_01808.
4. 4-Amino-5-hydroxymethyl-2-methylpyrimidine diphosphate + 4-Methyl-5-(2-phosphooxyethyl)thiazole => Thiamin monophosphate. 4-Amino-5-hydroxymethyl-2-methylpyrimidine diphosphate + 4-Methyl-5-(2-phosphooxyethyl)thiazole <=> Diphosphate + Thiamin monophosphate (R03223, EC 2.5.1.3). Catalysed by thiamine-phosphate pyrophosphorylase: UMN179_01807.

Thiamine biosynthesis, archaea, AIR (+ NAD+) => TMP/TPP (module M00896, partly present)
1. Glycine + NAD+ => ADP-5-ethyl-4-methylthiazole-2-carboxylate. Reaction R12026. No gene is listed for this step.
2. ADP-5-ethyl-4-methylthiazole-2-carboxylate => 2-(2-Carboxy-4-methylthiazol-5-yl)ethyl phosphate. Reaction R10711. No gene is listed for this step.
3. New starting compound: Aminoimidazole ribotide => 4-Amino-2-methyl-5-(phosphooxymethyl)pyrimidine. Reaction R03472. No gene is listed for this step.
4. 4-Amino-2-methyl-5-(phosphooxymethyl)pyrimidine => 4-Amino-5-hydroxymethyl-2-methylpyrimidine diphosphate. Reaction R04509 (UMN179_01808), as in step 3 of module M00899.
5. 4-Amino-5-hydroxymethyl-2-methylpyrimidine diphosphate + 2-(2-Carboxy-4-methylthiazol-5-yl)ethyl phosphate => Thiamin monophosphate. 4-Amino-5-hydroxymethyl-2-methylpyrimidine diphosphate + 2-(2-Carboxy-4-methylthiazol-5-yl)ethyl phosphate <=> Thiamin monophosphate + Diphosphate + CO2 (R10712, EC 2.5.1.3). Catalysed by thiamine-phosphate pyrophosphorylase: UMN179_01807.
6. Thiamin monophosphate => Thiamin diphosphate. ATP + Thiamin monophosphate <=> ADP + Thiamin diphosphate (R00617, EC 2.7.4.16). Catalysed by thiamine-monophosphate kinase: UMN179_00132.

Further reactions
* Adenylyl-[sulfur-carrier protein] => Thiocarboxy-[sulfur-carrier protein]. [Enzyme]-S-sulfanylcysteine + Adenylyl-[sulfur-carrier protein] + Reduced acceptor <=> AMP + Thiocarboxy-[sulfur-carrier protein] + [Enzyme]-cysteine + Acceptor (R07461, EC 2.8.1.4). Catalysed by tRNA uracil 4-sulfurtransferase: UMN179_00022.
* Thiamin monophosphate => Thiamine. Thiamin monophosphate + H2O <=> Thiamine + Orthophosphate (R02135, EC 3.1.3.1, 3.1.3.100). Catalysed by alkaline phosphatase: UMN179_00454; ribosome biogenesis GTPase / thiamine phosphate phosphatase: UMN179_01982.
* Thiamin diphosphate => Thiamin monophosphate. Thiamin diphosphate + H2O <=> Thiamin monophosphate + Orthophosphate (R00615, EC 3.6.1.-). Catalysed by ribosome biogenesis GTPase / thiamine phosphate phosphatase: UMN179_01982.
* Thiamin diphosphate => Thiamin triphosphate. Thiamin diphosphate + ADP <=> Thiamin triphosphate + AMP (R11319, EC 2.7.4.3). Catalysed by adenylate kinase: UMN179_00425.
* Thiamine => 4-Amino-5-hydroxymethyl-2-methylpyrimidine + 5-(2-Hydroxyethyl)-4-methylthiazole. Thiamine + H2O <=> 4-Amino-5-hydroxymethyl-2-methylpyrimidine + 5-(2-Hydroxyethyl)-4-methylthiazole + H+ (R02133, EC 3.5.99.2). Catalysed by thiaminase (transcriptional activator TenA): UMN179_01811.
* 4-Amino-5-aminomethyl-2-methylpyrimidine => 4-Amino-5-hydroxymethyl-2-methylpyrimidine. 4-Amino-5-aminomethyl-2-methylpyrimidine + H2O <=> 4-Amino-5-hydroxymethyl-2-methylpyrimidine + Ammonia (R09993, EC 3.5.99.2). Catalysed by thiaminase (transcriptional activator TenA): UMN179_01811.
* D-Glyceraldehyde 3-phosphate + Pyruvate => 1-Deoxy-D-xylulose 5-phosphate. Pyruvate + D-Glyceraldehyde 3-phosphate <=> 1-Deoxy-D-xylulose 5-phosphate + CO2 (R05636, EC 2.2.1.7). Catalysed by 1-deoxy-D-xylulose-5-phosphate synthase: UMN179_00025.
* [Enzyme]-cysteine + L-Cysteine => [Enzyme]-S-sulfanylcysteine. [Enzyme]-cysteine + L-Cysteine <=> [Enzyme]-S-sulfanylcysteine + L-Alanine (R07460, EC 2.8.1.7). Catalysed by cysteine desulfurase: UMN179_01785.

Modules complete in this genome
* Thiamine salvage pathway, HMP/HET => TMP (M00899)
